CTP biosynthesis via de novo pathway in Turneriella parva DSM 21527

Class: Pyrimidine metabolism. Proteins placed by automatic annotation (unreviewed entries).

Sub-pathway: UDP from UMP (UMPK route)
Step 1 of 1: UMP kinase (EC 2.7.4.22). Genes: pyrH (Turpa_0465, I4B1G4)
  UMP + ATP = UDP + ADP [RHEA:24400]

Sub-pathway: CTP from UDP
Step 2 of 2: CTP synthase (glutamine hydrolyzing) (EC 6.3.4.2). Genes: pyrG (Turpa_2843, I4B875)
  UTP + L-glutamine + ATP + H2O = CTP + L-glutamate + ADP + phosphate + 2 H(+) [RHEA:26426]
  UTP + NH4(+) + ATP = CTP + ADP + phosphate + 2 H(+) [RHEA:16597]
  L-glutamine + H2O = L-glutamate + NH4(+) [RHEA:15889]
